Organism: Psilocybe cf. subviscida. Proteins placed by automatic annotation (unreviewed entries).

Member: triose-phosphate isomerase (EC 5.3.1.1). Genes: D9619_010345 (A0A8H5ERP6)
  D-glyceraldehyde 3-phosphate = dihydroxyacetone phosphate [RHEA:18585]
Member: phosphoenolpyruvate carboxykinase (ATP) (EC 4.1.1.49). Genes: D9619_001354 (A0A8H5BDZ1)
  oxaloacetate + ATP = phosphoenolpyruvate + ADP + CO2 [RHEA:18617]
Member: pyruvate carboxylase (EC 6.4.1.1). Genes: D9619_006152 (A0A8H5B685)
  hydrogencarbonate + pyruvate + ATP = oxaloacetate + ADP + phosphate + H(+) [RHEA:20844]

Pathway: gluconeogenesis (carbohydrate biosynthesis) in Psilocybe cf. subviscida.
